# Protein biosynthesis > ribosome biogenesis > rRNA biosynthesis > post-transcriptional rRNA modification > methylation > C/D small nucleolar ribonucleoprotein (snoRNP) rRNA methylation complex > auxiliary assembly component NUFIP

Organism: Populus trichocarpa
Source: MapMan bin assignment (PLAZA 5.0)

Genes assigned to this bin (2):
- LOC7486858 (uncharacterized LOC7486858)
- LOC7469503 (uncharacterized LOC7469503)

Identifier: 17.1.1.2.1.5.5
Parent bin: Protein biosynthesis > ribosome biogenesis > rRNA biosynthesis > post-transcriptional rRNA modification > methylation > C/D small nucleolar ribonucleoprotein (snoRNP) rRNA methylation complex
